(R)-pantothenate biosynthesis in Cyphellophora attinorum

Class: Cofactor biosynthesis. Proteins placed by automatic annotation (unreviewed entries).

Sub-pathway: (R)-pantoate from 3-methyl-2-oxobutanoate
Step 1 of 2: 3-methyl-2-oxobutanoate hydroxymethyltransferase (EC 2.1.2.11). Genes: AB675_11397 (A0A0N1H9D0)
  (6R)-5,10-methylene-5,6,7,8-tetrahydrofolate + 3-methyl-2-oxobutanoate + H2O = 2-dehydropantoate + (6S)-5,6,7,8-tetrahydrofolate [RHEA:11824]

Sub-pathway: (R)-pantothenate from (R)-pantoate and beta-alanine
Step 1 of 1: pantoate--beta-alanine ligase (AMP-forming) (EC 6.3.2.1). Genes: AB675_4222 (A0A0N0NKW6)
  (R)-pantoate + beta-alanine + ATP = (R)-pantothenate + AMP + diphosphate + H(+) [RHEA:10912]
